Seed development

Organism: Zea mays
Source: Plant Reactome R-ZMA-9623902; GO: seed development (GO:0048316)

Inferred computationally, by protein orthology, from the curated rice pathway; names of forms and residue numbers follow that pathway's proteins.

Part of: Reproductive structure development
Sub-pathways:
- Regulatory network of nutrient accumulation
- Regulation of seed size

Members (sub-pathways included) (173): ABP4, AGPLS3, ARF21, ARF28, AUX13, AUX27, AUX6, GB1, GIF1, GLG1, GRF1, LOC100101526, LOC100101527, LOC100101528, LOC100101531, LOC100125638, LOC100136828, LOC100136878, LOC100170236, LOC100191189, LOC100191470, LOC100191530, LOC100191581, LOC100191784, LOC100191787, LOC100192777, LOC100193185, LOC100193334, LOC100193694, LOC100193888, LOC100193994, LOC100194109, LOC100216731, LOC100216929, LOC100272504, LOC100272511, LOC100272642, LOC100272765, LOC100273134, LOC100273501, LOC100273544, LOC100273866, LOC100274571, LOC100274580, LOC100275788, LOC100277439, LOC100278153, LOC100278846, LOC100279510, LOC100279512, LOC100279907, LOC100280136, LOC100280241, LOC100280248, LOC100281048, LOC100281448, LOC100281505, LOC100281739, LOC100282302, LOC100282511, LOC100282670, LOC100282757, LOC100282834, LOC100283140, LOC100283215, LOC100283352, LOC100283820, LOC100283946, LOC100284259, LOC100284262, LOC100284457, LOC100284944, LOC100285214, LOC100285226, LOC100285611, LOC100285745, LOC100285977, LOC100304074, LOC100304210, LOC100381284, LOC100381660, LOC100382863, LOC100383168, LOC100383226, LOC100383470, LOC100383479, LOC100383547, LOC100383548, LOC100383776, LOC100384045, LOC100384139, LOC100384229, LOC100384328, LOC100384804, LOC100502387, LOC100502393, LOC100502480, LOC103625828, LOC103626168, LOC103627718, LOC103629639, LOC103630574, LOC103630727, LOC103631243, LOC103631244, LOC103633350, LOC103634358, LOC103634643, LOC103634695, LOC103635896, LOC103637689, LOC103637824, LOC103637942, LOC103638021, LOC103640474, LOC103641288, LOC103642166, LOC103643291, LOC103643458, LOC103644240, LOC103645865, LOC103646418, LOC103649501, LOC103649954, LOC103650267, LOC103651489, LOC103654258, LOC107436005, LOC107522023, LOC109940164, LOC118471935, LOC541854, LOC541902, LOC542072, LOC542094, LOC542194, LOC542232, LOC542285, LOC542291, LOC542358, LOC542481, LOC542618, LOC542721, LOC542737, LOC542739, LOC732784, LOC732804, LOC732821, RELK2, SBE1, SH2, SU1, Ss1, WRKY64, Zm00001d005949, Zm00001d014844, Zm00001d017434, Zm00001d018856, Zm00001d019568, Zm00001d025723, Zm00001d033357, Zm00001d038121, Zm00001d045462, dull1, gpt, not1, rel2, sbp29, tga1, ub2, ub3, zSSIIb, zpu1